Fatty acid biosynthesis - Limnobacter thiooxidans
KEGG pathway lto00061
Organism: Limnobacter thiooxidans (Prokaryotes > Bacteria > Betaproteobacteria > Limnobacter)
Genes are placed on KEGG's reference pathway by orthology. The organism may not use every step.
Class: Metabolism > Lipid metabolism

Fatty acid biosynthesis, elongation (module M00083, complete in this genome):
1. Acetyl-[acyl-carrier protein] + Malonyl-[acyl-carrier protein] => Acetoacetyl-[acp]. Acetyl-[acyl-carrier protein] + Malonyl-[acyl-carrier protein] <=> Acetoacetyl-[acp] + CO2 + Acyl-carrier protein (R04355, EC 2.3.1.179). Catalysed by 3-oxoacyl-[acyl-carrier-protein] synthase II: fabF (RGQ30_15340).
2. Acetoacetyl-[acp] <=> (3R)-3-Hydroxybutanoyl-[acyl-carrier protein]. (3R)-3-Hydroxybutanoyl-[acyl-carrier protein] + NADP+ <=> Acetoacetyl-[acp] + NADPH + H+ (R04533, EC 1.1.1.100). Catalysed by 3-oxoacyl-[acyl-carrier protein] reductase: RGQ30_09120, fabG (RGQ30_15320).
3. (3R)-3-Hydroxybutanoyl-[acyl-carrier protein] <=> But-2-enoyl-[acyl-carrier protein]. (3R)-3-Hydroxybutanoyl-[acyl-carrier protein] <=> But-2-enoyl-[acyl-carrier protein] + H2O (R04428, EC 4.2.1.59). Catalysed by 3-hydroxyacyl-[acyl-carrier-protein] dehydratase: fabZ (RGQ30_15980).
4. But-2-enoyl-[acyl-carrier protein] <=> Butyryl-[acp]. Butyryl-[acp] + NAD+ <=> But-2-enoyl-[acyl-carrier protein] + NADH + H+ (R04429, EC 1.3.1.9). Catalysed by enoyl-[acyl-carrier protein] reductase I: fabI (RGQ30_13590); enoyl-[acyl-carrier protein] reductase II: RGQ30_22200. Alternatively: Butyryl-[acp] + NADP+ <=> But-2-enoyl-[acyl-carrier protein] + NADPH + H+ (R04430, EC 1.3.1.10). Catalysed by enoyl-[acyl-carrier protein] reductase I: fabI.
5. Butyryl-[acp] + Malonyl-[acyl-carrier protein] => 3-Oxohexanoyl-[acp]. Butyryl-[acp] + Malonyl-[acyl-carrier protein] <=> 3-Oxohexanoyl-[acp] + CO2 + Acyl-carrier protein (R04952, EC 2.3.1.179). Catalysed by 3-oxoacyl-[acyl-carrier-protein] synthase II: fabF.
6. 3-Oxohexanoyl-[acp] <=> (3R)-3-Hydroxyhexanoyl-[acyl-carrier protein]. (3R)-3-Hydroxyhexanoyl-[acyl-carrier protein] + NADP+ <=> 3-Oxohexanoyl-[acp] + NADPH + H+ (R04953, EC 1.1.1.100). Catalysed by 3-oxoacyl-[acyl-carrier protein] reductase: RGQ30_09120, fabG.
7. (3R)-3-Hydroxyhexanoyl-[acyl-carrier protein] <=> trans-Hex-2-enoyl-[acp]. (3R)-3-Hydroxyhexanoyl-[acyl-carrier protein] <=> trans-Hex-2-enoyl-[acp] + H2O (R04954, EC 4.2.1.59). Catalysed by 3-hydroxyacyl-[acyl-carrier-protein] dehydratase: fabZ.
8. trans-Hex-2-enoyl-[acp] <=> Hexanoyl-[acp]. Hexanoyl-[acp] + NAD+ <=> trans-Hex-2-enoyl-[acp] + NADH + H+ (R04955, EC 1.3.1.9). Catalysed by enoyl-[acyl-carrier protein] reductase I: fabI; enoyl-[acyl-carrier protein] reductase II: RGQ30_22200. Alternatively: Hexanoyl-[acp] + NADP+ <=> trans-Hex-2-enoyl-[acp] + NADPH + H+ (R04956, EC 1.3.1.10). Catalysed by enoyl-[acyl-carrier protein] reductase I: fabI.
9. Hexanoyl-[acp] + Malonyl-[acyl-carrier protein] => 3-Oxooctanoyl-[acp]. Hexanoyl-[acp] + Malonyl-[acyl-carrier protein] <=> 3-Oxooctanoyl-[acp] + CO2 + Acyl-carrier protein (R04957, EC 2.3.1.179). Catalysed by 3-oxoacyl-[acyl-carrier-protein] synthase II: fabF.
10. 3-Oxooctanoyl-[acp] <=> (3R)-3-Hydroxyoctanoyl-[acyl-carrier protein]. (3R)-3-Hydroxyoctanoyl-[acyl-carrier protein] + NADP+ <=> 3-Oxooctanoyl-[acp] + NADPH + H+ (R04536, EC 1.1.1.100). Catalysed by 3-oxoacyl-[acyl-carrier protein] reductase: RGQ30_09120, fabG.
11. (3R)-3-Hydroxyoctanoyl-[acyl-carrier protein] <=> trans-Oct-2-enoyl-[acp]. (3R)-3-Hydroxyoctanoyl-[acyl-carrier protein] <=> trans-Oct-2-enoyl-[acp] + H2O (R04537, EC 4.2.1.59). Catalysed by 3-hydroxyacyl-[acyl-carrier-protein] dehydratase: fabZ.
12. trans-Oct-2-enoyl-[acp] <=> Octanoyl-[acp]. Octanoyl-[acp] + NAD+ <=> trans-Oct-2-enoyl-[acp] + NADH + H+ (R04958, EC 1.3.1.9). Catalysed by enoyl-[acyl-carrier protein] reductase I: fabI; enoyl-[acyl-carrier protein] reductase II: RGQ30_22200. Alternatively: Octanoyl-[acp] + NADP+ <=> trans-Oct-2-enoyl-[acp] + NADPH + H+ (R04959, EC 1.3.1.10). Catalysed by enoyl-[acyl-carrier protein] reductase I: fabI.
13. Octanoyl-[acp] + Malonyl-[acyl-carrier protein] => 3-Oxodecanoyl-[acp]. Octanoyl-[acp] + Malonyl-[acyl-carrier protein] <=> 3-Oxodecanoyl-[acp] + CO2 + Acyl-carrier protein (R04960, EC 2.3.1.179). Catalysed by 3-oxoacyl-[acyl-carrier-protein] synthase II: fabF.
14. 3-Oxodecanoyl-[acp] <=> (3R)-3-Hydroxydecanoyl-[acyl-carrier protein]. (3R)-3-Hydroxydecanoyl-[acyl-carrier protein] + NADP+ <=> 3-Oxodecanoyl-[acp] + NADPH (R04534, EC 1.1.1.100). Catalysed by 3-oxoacyl-[acyl-carrier protein] reductase: RGQ30_09120, fabG.
15. (3R)-3-Hydroxydecanoyl-[acyl-carrier protein] <=> trans-Dec-2-enoyl-[acp]. (3R)-3-Hydroxydecanoyl-[acyl-carrier protein] <=> trans-Dec-2-enoyl-[acp] + H2O (R04535, EC 4.2.1.59). Catalysed by 3-hydroxyacyl-[acyl-carrier-protein] dehydratase: fabZ.
16. trans-Dec-2-enoyl-[acp] <=> Decanoyl-[acp]. Decanoyl-[acp] + NAD+ <=> trans-Dec-2-enoyl-[acp] + NADH + H+ (R04961, EC 1.3.1.9). Catalysed by enoyl-[acyl-carrier protein] reductase I: fabI; enoyl-[acyl-carrier protein] reductase II: RGQ30_22200. Alternatively: Decanoyl-[acp] + NADP+ <=> trans-Dec-2-enoyl-[acp] + NADPH + H+ (R04962, EC 1.3.1.10). Catalysed by enoyl-[acyl-carrier protein] reductase I: fabI.
17. Decanoyl-[acp] + Malonyl-[acyl-carrier protein] => 3-Oxododecanoyl-[acp]. Decanoyl-[acp] + Malonyl-[acyl-carrier protein] <=> 3-Oxododecanoyl-[acp] + CO2 + Acyl-carrier protein (R04963, EC 2.3.1.179). Catalysed by 3-oxoacyl-[acyl-carrier-protein] synthase II: fabF.
18. 3-Oxododecanoyl-[acp] <=> (3R)-3-Hydroxydodecanoyl-[acyl-carrier protein]. (3R)-3-Hydroxydodecanoyl-[acyl-carrier protein] + NADP+ <=> 3-Oxododecanoyl-[acp] + NADPH + H+ (R04964, EC 1.1.1.100). Catalysed by 3-oxoacyl-[acyl-carrier protein] reductase: RGQ30_09120, fabG.
19. (3R)-3-Hydroxydodecanoyl-[acyl-carrier protein] <=> trans-Dodec-2-enoyl-[acp]. (3R)-3-Hydroxydodecanoyl-[acyl-carrier protein] <=> trans-Dodec-2-enoyl-[acp] + H2O (R04965, EC 4.2.1.59). Catalysed by 3-hydroxyacyl-[acyl-carrier-protein] dehydratase: fabZ.
20. trans-Dodec-2-enoyl-[acp] <=> Dodecanoyl-[acyl-carrier protein]. Dodecanoyl-[acyl-carrier protein] + NAD+ <=> trans-Dodec-2-enoyl-[acp] + NADH + H+ (R04724, EC 1.3.1.9). Catalysed by enoyl-[acyl-carrier protein] reductase I: fabI; enoyl-[acyl-carrier protein] reductase II: RGQ30_22200. Alternatively: Dodecanoyl-[acyl-carrier protein] + NADP+ <=> trans-Dodec-2-enoyl-[acp] + NADPH + H+ (R04725, EC 1.3.1.10). Catalysed by enoyl-[acyl-carrier protein] reductase I: fabI.
21. Dodecanoyl-[acyl-carrier protein] + Malonyl-[acyl-carrier protein] => 3-Oxotetradecanoyl-[acp]. Dodecanoyl-[acyl-carrier protein] + Malonyl-[acyl-carrier protein] <=> 3-Oxotetradecanoyl-[acp] + CO2 + Acyl-carrier protein (R04726, EC 2.3.1.179). Catalysed by 3-oxoacyl-[acyl-carrier-protein] synthase II: fabF.
22. 3-Oxotetradecanoyl-[acp] <=> (3R)-3-Hydroxytetradecanoyl-[acyl-carrier protein]. (3R)-3-Hydroxytetradecanoyl-[acyl-carrier protein] + NADP+ <=> 3-Oxotetradecanoyl-[acp] + NADPH + H+ (R04566, EC 1.1.1.100). Catalysed by 3-oxoacyl-[acyl-carrier protein] reductase: RGQ30_09120, fabG.
23. (3R)-3-Hydroxytetradecanoyl-[acyl-carrier protein] <=> trans-Tetradec-2-enoyl-[acp]. (3R)-3-Hydroxytetradecanoyl-[acyl-carrier protein] <=> trans-Tetradec-2-enoyl-[acp] + H2O (R04568, EC 4.2.1.59). Catalysed by 3-hydroxyacyl-[acyl-carrier-protein] dehydratase: fabZ.
24. trans-Tetradec-2-enoyl-[acp] <=> Tetradecanoyl-[acp]. Tetradecanoyl-[acp] + NAD+ <=> trans-Tetradec-2-enoyl-[acp] + NADH + H+ (R04966, EC 1.3.1.9). Catalysed by enoyl-[acyl-carrier protein] reductase I: fabI; enoyl-[acyl-carrier protein] reductase II: RGQ30_22200. Alternatively: Tetradecanoyl-[acp] + NADP+ <=> trans-Tetradec-2-enoyl-[acp] + NADPH + H+ (R04967, EC 1.3.1.10). Catalysed by enoyl-[acyl-carrier protein] reductase I: fabI.
25. Tetradecanoyl-[acp] + Malonyl-[acyl-carrier protein] => 3-Oxohexadecanoyl-[acp]. Tetradecanoyl-[acp] + Malonyl-[acyl-carrier protein] <=> 3-Oxohexadecanoyl-[acp] + CO2 + Acyl-carrier protein (R04968, EC 2.3.1.179). Catalysed by 3-oxoacyl-[acyl-carrier-protein] synthase II: fabF.
26. 3-Oxohexadecanoyl-[acp] <=> (3R)-3-Hydroxypalmitoyl-[acyl-carrier protein]. (3R)-3-Hydroxypalmitoyl-[acyl-carrier protein] + NADP+ <=> 3-Oxohexadecanoyl-[acp] + NADPH + H+ (R04543, EC 1.1.1.100). Catalysed by 3-oxoacyl-[acyl-carrier protein] reductase: RGQ30_09120, fabG.
27. (3R)-3-Hydroxypalmitoyl-[acyl-carrier protein] <=> trans-Hexadec-2-enoyl-[acp]. (3R)-3-Hydroxypalmitoyl-[acyl-carrier protein] <=> trans-Hexadec-2-enoyl-[acp] + H2O (R04544, EC 4.2.1.59). Catalysed by 3-hydroxyacyl-[acyl-carrier-protein] dehydratase: fabZ.
28. trans-Hexadec-2-enoyl-[acp] <=> Hexadecanoyl-[acp]. Hexadecanoyl-[acp] + NAD+ <=> trans-Hexadec-2-enoyl-[acp] + NADH + H+ (R04969, EC 1.3.1.9). Catalysed by enoyl-[acyl-carrier protein] reductase I: fabI; enoyl-[acyl-carrier protein] reductase II: RGQ30_22200. Alternatively: Hexadecanoyl-[acp] + NADP+ <=> trans-Hexadec-2-enoyl-[acp] + NADPH + H+ (R04970, EC 1.3.1.10). Catalysed by enoyl-[acyl-carrier protein] reductase I: fabI.

Fatty acid biosynthesis, initiation (module M00082, complete in this genome):
1. Acetyl-CoA <=> Malonyl-CoA. ATP + Acetyl-CoA + HCO3- <=> ADP + Orthophosphate + Malonyl-CoA (R00742, EC 6.4.1.2). Catalysed by acetyl-CoA carboxylase, biotin carboxylase subunit: accC (RGQ30_05430); acetyl-CoA carboxylase carboxyl transferase subunit alpha: RGQ30_12880; acetyl-CoA carboxylase carboxyl transferase subunit beta: accD (RGQ30_14600); acetyl-CoA carboxylase biotin carboxyl carrier protein: accB (RGQ30_05440).
2. Malonyl-CoA => Malonyl-[acyl-carrier protein]. Malonyl-CoA + Acyl-carrier protein <=> CoA + Malonyl-[acyl-carrier protein] (R01626, EC 2.3.1.39). Catalysed by [acyl-carrier-protein] S-malonyltransferase: fabD (RGQ30_15310).
3. From the substrate of step 1: Acetyl-CoA => Acetyl-[acyl-carrier protein]. Reaction R01624. No gene is listed for this step.
4. Acetyl-[acyl-carrier protein] + Malonyl-[acyl-carrier protein] => Acetoacetyl-[acp]. Reaction R04355 (fabF), as in step 1 of module M00083.
- Alternative to steps 3-4: Acetyl-CoA + Malonyl-[acyl-carrier protein] => Acetoacetyl-[acp]. Acetyl-CoA + Malonyl-[acyl-carrier protein] <=> Acetoacetyl-[acp] + CoA + CO2 (R10707, EC 2.3.1.180). Catalysed by 3-oxoacyl-[acyl-carrier-protein] synthase III: RGQ30_15300.

Further reactions:
- Hexadecanoic acid => Palmitoyl-CoA. ATP + Hexadecanoic acid + CoA <=> AMP + Palmitoyl-CoA + Diphosphate (R01280, EC 6.2.1.3). Catalysed by long-chain-fatty-acid---CoA ligase: RGQ30_04110, RGQ30_13130, RGQ30_16250, RGQ30_22040.
- Acyl-[acyl-carrier protein] + Malonyl-[acyl-carrier protein] => 3-Oxoacyl-[acyl-carrier protein]. Acyl-[acyl-carrier protein] + Malonyl-[acyl-carrier protein] <=> 3-Oxoacyl-[acyl-carrier protein] + CO2 + Acyl-carrier protein (R02768, EC 2.3.1.179). Catalysed by 3-oxoacyl-[acyl-carrier-protein] synthase II: fabF.
- 3-Oxoacyl-[acyl-carrier protein] <=> (3R)-3-Hydroxyacyl-[acyl-carrier protein]. (3R)-3-Hydroxyacyl-[acyl-carrier protein] + NADP+ <=> 3-Oxoacyl-[acyl-carrier protein] + NADPH + H+ (R02767, EC 1.1.1.100). Catalysed by 3-oxoacyl-[acyl-carrier protein] reductase: RGQ30_09120, fabG.
- (3R)-3-Hydroxyacyl-[acyl-carrier protein] <=> trans-2,3-Dehydroacyl-[acyl-carrier protein]. (3R)-3-Hydroxyacyl-[acyl-carrier protein] <=> trans-2,3-Dehydroacyl-[acyl-carrier protein] + H2O (R10208, EC 4.2.1.59). Catalysed by 3-hydroxyacyl-[acyl-carrier-protein] dehydratase: fabZ.
- trans-2,3-Dehydroacyl-[acyl-carrier protein] <=> Acyl-[acyl-carrier protein]. Acyl-[acyl-carrier protein] + NAD+ <=> trans-2,3-Dehydroacyl-[acyl-carrier protein] + NADH + H+ (R01403, EC 1.3.1.9). Catalysed by enoyl-[acyl-carrier protein] reductase I: fabI; enoyl-[acyl-carrier protein] reductase II: RGQ30_22200.
- trans-2,3-Dehydroacyl-[acyl-carrier protein] <=> Acyl-[acyl-carrier protein]. Acyl-[acyl-carrier protein] + NADP+ <=> trans-2,3-Dehydroacyl-[acyl-carrier protein] + NADPH + H+ (R01404, EC 1.3.1.10). Catalysed by enoyl-[acyl-carrier protein] reductase I: fabI.
- Hexadecanoyl-[acp] + Malonyl-[acyl-carrier protein] => 3-Oxostearoyl-[acp]. Hexadecanoyl-[acp] + Malonyl-[acyl-carrier protein] <=> 3-Oxostearoyl-[acp] + Acyl-carrier protein + CO2 (R07762, EC 2.3.1.179). Catalysed by 3-oxoacyl-[acyl-carrier-protein] synthase II: fabF.
- 3-Oxostearoyl-[acp] <=> (3R)-3-Hydroxyoctadecanoyl-[acyl-carrier protein]. 3-Oxostearoyl-[acp] + NADPH + H+ <=> (3R)-3-Hydroxyoctadecanoyl-[acyl-carrier protein] + NADP+ (R07763, EC 1.1.1.100). Catalysed by 3-oxoacyl-[acyl-carrier protein] reductase: RGQ30_09120, fabG.
- (3R)-3-Hydroxyoctadecanoyl-[acyl-carrier protein] <=> (2E)-Octadecenoyl-[acp]. (3R)-3-Hydroxyoctadecanoyl-[acyl-carrier protein] <=> (2E)-Octadecenoyl-[acp] + H2O (R07764, EC 2.3.1.-, 4.2.1.-). Catalysed by 3-hydroxyacyl-[acyl-carrier-protein] dehydratase: fabZ.
- (2E)-Octadecenoyl-[acp] <=> Octadecanoyl-[acyl-carrier protein]. (2E)-Octadecenoyl-[acp] + NADH + H+ <=> Octadecanoyl-[acyl-carrier protein] + NAD+ (R07765, EC 1.3.1.9). Catalysed by enoyl-[acyl-carrier protein] reductase I: fabI; enoyl-[acyl-carrier protein] reductase II: RGQ30_22200.
- Long-chain fatty acid => Long-chain acyl-CoA. ATP + Long-chain fatty acid + CoA <=> AMP + Diphosphate + Long-chain acyl-CoA (R00390, EC 6.2.1.3). Catalysed by long-chain-fatty-acid---CoA ligase: RGQ30_04110, RGQ30_13130, RGQ30_16250, RGQ30_22040.

Other genes on the map:
- acpP (RGQ30_15330): acyl carrier protein [K02078]
- RGQ30_21280: hypothetical protein [K02078]

Modules complete in this genome:
- beta-Oxidation, acyl-CoA synthesis (M00086)
- Fatty acid biosynthesis, initiation (M00082)
- Fatty acid biosynthesis, elongation (M00083)
